Terpenoid backbone biosynthesis - Paenibacillus chitinolyticus
KEGG pathway pchi00900
Organism: Paenibacillus chitinolyticus (Prokaryotes > Bacteria > Bacilli > Paenibacillus)
Projected from a reference pathway through KEGG orthologs, so not all of it need apply to this organism.
Class: Metabolism > Metabolism of terpenoids and polyketides

C5 isoprenoid biosynthesis, non-mevalonate pathway (module M00096, complete in this genome):
(1) D-Glyceraldehyde 3-phosphate + Pyruvate <=> 1-Deoxy-D-xylulose 5-phosphate. Pyruvate + D-Glyceraldehyde 3-phosphate <=> 1-Deoxy-D-xylulose 5-phosphate + CO2 (R05636, EC 2.2.1.7). Catalysed by 1-deoxy-D-xylulose-5-phosphate synthase: PC41400_11200.
(2) 1-Deoxy-D-xylulose 5-phosphate => 2-C-Methyl-D-erythritol 4-phosphate. 2-C-Methyl-D-erythritol 4-phosphate + NADP+ <=> 1-Deoxy-D-xylulose 5-phosphate + NADPH + H+ (R05688, EC 1.1.1.267). Catalysed by 1-deoxy-D-xylulose-5-phosphate reductoisomerase: PC41400_21250.
(3) 2-C-Methyl-D-erythritol 4-phosphate => 4-(Cytidine 5'-diphospho)-2-C-methyl-D-erythritol. 2-C-Methyl-D-erythritol 4-phosphate + CTP <=> 4-(Cytidine 5'-diphospho)-2-C-methyl-D-erythritol + Diphosphate (R05633, EC 2.7.7.60). Catalysed by 2-C-methyl-D-erythritol 4-phosphate cytidylyltransferase: ispD (PC41400_29275).
(4) 4-(Cytidine 5'-diphospho)-2-C-methyl-D-erythritol => 2-Phospho-4-(cytidine 5'-diphospho)-2-C-methyl-D-erythritol. 4-(Cytidine 5'-diphospho)-2-C-methyl-D-erythritol + ATP <=> 2-Phospho-4-(cytidine 5'-diphospho)-2-C-methyl-D-erythritol + ADP (R05634, EC 2.7.1.148). Catalysed by 4-diphosphocytidyl-2-C-methyl-D-erythritol kinase: PC41400_03100.
(5) 2-Phospho-4-(cytidine 5'-diphospho)-2-C-methyl-D-erythritol => 2-C-Methyl-D-erythritol 2,4-cyclodiphosphate. 2-Phospho-4-(cytidine 5'-diphospho)-2-C-methyl-D-erythritol <=> 2-C-Methyl-D-erythritol 2,4-cyclodiphosphate + CMP (R05637, EC 4.6.1.12). Catalysed by 2-C-methyl-D-erythritol 2,4-cyclodiphosphate synthase: PC41400_29270.
(6) 2-C-Methyl-D-erythritol 2,4-cyclodiphosphate => 1-Hydroxy-2-methyl-2-butenyl 4-diphosphate. 2-C-Methyl-D-erythritol 2,4-cyclodiphosphate + 2 Reduced ferredoxin <=> 1-Hydroxy-2-methyl-2-butenyl 4-diphosphate + H2O + 2 Oxidized ferredoxin (R08689, EC 1.17.7.1). Catalysed by (E)-4-hydroxy-3-methylbut-2-enyl-diphosphate synthase: PC41400_24690. Alternatively: 1-Hydroxy-2-methyl-2-butenyl 4-diphosphate + H2O + Oxidized flavodoxin <=> 2-C-Methyl-D-erythritol 2,4-cyclodiphosphate + Reduced flavodoxin (R10859, EC 1.17.7.3). Catalysed by (E)-4-hydroxy-3-methylbut-2-enyl-diphosphate synthase: PC41400_24690.
(7) 1-Hydroxy-2-methyl-2-butenyl 4-diphosphate => Isopentenyl diphosphate. 1-Hydroxy-2-methyl-2-butenyl 4-diphosphate + 2 Reduced ferredoxin + 2 H+ <=> Isopentenyl diphosphate + 2 Oxidized ferredoxin + H2O (R05884, EC 1.17.7.4). Catalysed by 4-hydroxy-3-methylbut-2-en-1-yl diphosphate reductase: PC41400_07245.
(8) Isopentenyl diphosphate <=> Dimethylallyl diphosphate (R01123, EC 5.3.3.2). Catalysed by isopentenyl-diphosphate Delta-isomerase: PC41400_11670.

C10-C20 isoprenoid biosynthesis, bacteria (module M00364, complete in this genome):
(1) Dimethylallyl diphosphate + Isopentenyl diphosphate => Geranyl diphosphate. Dimethylallyl diphosphate + Isopentenyl diphosphate <=> Diphosphate + Geranyl diphosphate (R01658, EC 2.5.1.1). Catalysed by geranylgeranyl diphosphate synthase, type II: PC41400_11195.
(2) Geranyl diphosphate + Isopentenyl diphosphate => trans,trans-Farnesyl diphosphate. Geranyl diphosphate + Isopentenyl diphosphate <=> Diphosphate + trans,trans-Farnesyl diphosphate (R02003, EC 2.5.1.10). Catalysed by geranylgeranyl diphosphate synthase, type II: PC41400_11195.
(3) trans,trans-Farnesyl diphosphate + Isopentenyl diphosphate => Geranylgeranyl diphosphate. trans,trans-Farnesyl diphosphate + Isopentenyl diphosphate <=> Diphosphate + Geranylgeranyl diphosphate (R02061, EC 2.5.1.29). Catalysed by geranylgeranyl diphosphate synthase, type II: PC41400_11195.

Further reactions:
* Acetyl-CoA <=> Acetoacetyl-CoA. 2 Acetyl-CoA <=> CoA + Acetoacetyl-CoA (R00238, EC 2.3.1.9). Catalysed by acetyl-CoA C-acetyltransferase: PC41400_26940.
* trans-Anhydromevalonate 5-phosphate => Isopentenyl phosphate. trans-Anhydromevalonate 5-phosphate <=> Isopentenyl phosphate + CO2 (R12895, EC 4.1.1.126). Catalysed by flavin prenyltransferase: PC41400_11775, PC41400_18635.
* 1-Hydroxy-2-methyl-2-butenyl 4-diphosphate => Dimethylallyl diphosphate. Dimethylallyl diphosphate + 2 Oxidized ferredoxin + H2O <=> 1-Hydroxy-2-methyl-2-butenyl 4-diphosphate + 2 Reduced ferredoxin + 2 H+ (R08210, EC 1.17.7.4). Catalysed by 4-hydroxy-3-methylbut-2-en-1-yl diphosphate reductase: PC41400_07245.
* trans,trans-Farnesyl diphosphate => di-trans,poly-cis-Undecaprenyl diphosphate. trans,trans-Farnesyl diphosphate + 8 Isopentenyl diphosphate <=> di-trans,poly-cis-Undecaprenyl diphosphate + 8 Diphosphate (R06447, EC 2.5.1.31). Catalysed by undecaprenyl diphosphate synthase: PC41400_21260.
* trans,trans-Farnesyl diphosphate => all-trans-Heptaprenyl diphosphate. trans,trans-Farnesyl diphosphate + 4 Isopentenyl diphosphate <=> all-trans-Heptaprenyl diphosphate + 4 Diphosphate (R09247, EC 2.5.1.30). Catalysed by heptaprenyl diphosphate synthase component 1: PC41400_11760; heptaprenyl diphosphate synthase component 2: PC41400_11785.

Modules complete in this genome:
* C10-C20 isoprenoid biosynthesis, bacteria (M00364)
* C5 isoprenoid biosynthesis, non-mevalonate pathway (M00096)
